One subsystem of AGORA2 Streptococcus dysgalactiae subsp equisimilis SK1250, a genome-scale metabolic model of Streptococcus dysgalactiae subsp equisimilis SK1250, version 2.01: 3 reactions and 4 genes.

- Apigenin 7-O-beta-D-glucoside + UDP-apiose <=> Apigenin 7-O-[beta-D-apiosyl-(1->2)-beta-D-glucoside] + H+ + UDP in the cytosol. UDP-apiose:apigenin 7-O-beta-D-glucoside 2-O-beta-D-apiofuranosyltransferase, encoded by HMPREF9963_RS00615.
- Digalacturonate + H2O <=> 2 D-Galacturonate in the cytosol. Digalacturonate hydrolase, encoded by HMPREF9963_RS02565.
- H2O + Sucrose => D-Fructose + D-glucose in the cytosol. sucrose hydrolyzing enzyme (EC 3.2.1.26), encoded by HMPREF9963_RS09155 or WP_003060048.1.

Genes: HMPREF9963_RS00615, HMPREF9963_RS02565, HMPREF9963_RS09155, WP_003060048.1

Subsystem: Plant polysaccharide degradation